Organism: Rodentibacter heylii G1, genome GCF_010587025.1 (Gammaproteobacteria); 13 of 21 orthologous groups of one pathway present.

- SUI1, Translation initiation factor 1 (eIF-1/SUI1) (COG0023): FEE42_RS02945 (WP_059366525.1, 106 aa)
- TufA, Translation elongation factor EF-Tu, a GTPase (COG0050): FEE42_RS07545 (WP_059368590.1, 394 aa), FEE42_RS08565 (WP_018356115.1, 394 aa)
- Pth, Peptidyl-tRNA hydrolase (COG0193; EC 3.1.1.29): FEE42_RS03710 (WP_164027747.1, 194 aa)
- PrfA, Protein chain release factor RF1 (COG0216): FEE42_RS01175 (WP_059365258.1, 360 aa)
- Efp, Translation elongation factor P (EF-P)/translation initiation factor 5A (eIF-5A) (COG0231): FEE42_RS09030 (WP_059368513.1, 188 aa)
- Tsf, Translation elongation factor EF-Ts (COG0264): FEE42_RS06395 (WP_059365947.1, 283 aa)
- InfC, Translation initiation factor IF-3 (COG0290): FEE42_RS02835 (WP_077663992.1, 180 aa)
- InfA, Translation initiation factor IF-1 (COG0361): FEE42_RS10640 (WP_013746899.1, 72 aa)
- FusA, Translation elongation factor EF-G, a GTPase (COG0480): FEE42_RS07550 (WP_059368591.1, 700 aa)
- InfB, Translation initiation factor IF-2, a GTPase (COG0532): FEE42_RS02150 (WP_077582830.1, 842 aa)
- PrfB, Protein chain release factor PrfB (COG1186): FEE42_RS03000 (WP_110890447.1, 365 aa)
- SelB, Selenocysteine-specific translation elongation factor SelB (COG3276): FEE42_RS08700 (WP_164028238.1, 623 aa)
- PrfC, Peptide chain release factor RF-3 (COG4108): FEE42_RS11335 (WP_164028638.1, 526 aa)
Not found in this genome: SUI2 (COG1093), GCD2 (COG1184), eRF1 (COG1503), GCD7 (COG1601), TIF6 (COG1976), EFB1 (COG2092), TEF1 (COG5256), GCD11 (COG5257)

Pathway or system: Translation factors.
